Gut microbiome atlas model msp_0834: D-Arginine and D-ornithine metabolism
Organism: unclassified Dialister (metagenomic species pangenome msp_0834)
3 reactions.
The model file names no subsystems; reactions are grouped by the subsystem or pathway that their identifiers have in BiGG, VMH, KEGG or MetaCyc, so a group may be only a fragment of its pathway.

reaction | equation | compartment | EC | gene rule | PMID
D-threo-2,4-diaminopentanoate:NADP+ oxidoreductase(phosphorylating) | H2O + NADP + 2,4-Diaminopentanoate <=> NADPH + NH3 + H+ + 2-Amino-4-oxopentanoate | cytosol | 1.2.1.12, 1.4.1.12 | - | -
D-Ornithine:2-oxoglutarate aminotransferase | D-Ornithine + 2-Oxo acid <=> H+ + 2-Oxo-5-aminovalerate + D-Amino acid | cytosol | 2.6.1.21 | - | -
D-Arginine:2-oxoglutarate aminotransferase | D-Arginine + 2-Oxo acid <=> H+ + 2-Oxo-5-guanidinopentanoate + D-Amino acid | cytosol | 2.6.1.21 | - | -